A KEGG organism pathway
Organism: Methanothermobacter marburgensis (Prokaryotes > Archaea > Methanobacteriota > Methanothermobacter)
Projected from a reference pathway through KEGG orthologs, so not all of it need apply to this organism.

Reactions:
- Phenylacetic acid => Phenylacetyl-CoA. ATP + Phenylacetic acid + CoA <=> AMP + Diphosphate + Phenylacetyl-CoA (R02539, EC 6.2.1.30). Catalysed by phenylacetate-CoA ligase: MTBMA_c04250, MTBMA_c06120.
- Phenylpyruvate <=> L-Phenylalanine. L-Phenylalanine + 2-Oxoglutarate <=> Phenylpyruvate + L-Glutamate (R00694, EC 2.6.1.1, 2.6.1.9). Catalysed by aspartate aminotransferase: asp1 (MTBMA_c02720), asp2 (MTBMA_c04630); histidinol-phosphate aminotransferase: hisC (MTBMA_c01730).

The pathway described above: Phenylalanine metabolism - Methanothermobacter marburgensis
KEGG pathway mmg00360
Class: Metabolism > Amino acid metabolism
